Organism: Flavobacterium rhamnosiphilum. Proteins placed by automatic annotation (unreviewed entries).

Member: phosphatidylglycerol--prolipoprotein diacylglyceryl transferase (EC 2.5.1.145). Genes: lgt (E0I26_13920, A0A4R5F3U1), lgt (E0I26_10360, A0A4R5F6U4)
  L-cysteinyl-[prolipoprotein] + a 1,2-diacyl-sn-glycero-3-phospho-(1'-sn-glycerol) = an S-1,2-diacyl-sn-glyceryl-L-cysteinyl-[prolipoprotein] + sn-glycerol 1-phosphate + H(+) [RHEA:56712]

Pathway: lipoprotein biosynthesis (diacylglyceryl transfer) (protein modification) in Flavobacterium rhamnosiphilum.
